Glutathione metabolism in Drosophila pseudoobscura pseudoobscura
Subsystem of Path2Models BMID000000141354, a genome-scale metabolic model of Drosophila pseudoobscura pseudoobscura. It holds 21 reactions and 53 genes.
The model assigns no subsystems; reactions are grouped by the KEGG pathway of their KEGG reaction, so a group may be only a fragment of its pathway. Arrows are two-way because the pipeline did not curate directions.

1. D-glucose-6-phosphate:NADP+ 1-oxidoreductase (MNXR2456_i), EC 1.1.1.49
   H(+) + 6-O-phosphono-D-glucono-1,5-lactone + NADPH <-> NADP(+) + beta-D-glucose 6-phosphate(2-)  (intracellular)
   Genes: Dpse_GA11679 or Dpse_GA28263

2. 6-phospho-D-gluconate:NADP+ 2-oxidoreductase (decarboxylating) (MNXR2793_i), EC 1.1.1.-, 1.1.1.44
   CO(2) + D-ribulose 5-phosphate(2-) + NADPH <-> 6-phosphonatooxy-D-gluconate + NADP(+)  (intracellular)
   Genes: Dpse_GA17642

3. Isocitrate:NADP+ oxidoreductase (decarboxylating) (MNXR31729_i), EC 1.1.1.42
   CO(2) + 2-oxoglutarate + NADPH <-> NADP(+) + isocitrate(3-)  (intracellular)
   Genes: Dpse_GA20156 or Dpse_GA11495 or Dpse_GA16620 or Dpse_GA17474 or Dpse_GA18606 or Dpse_GA19594

4. trypanathione:NADP+ oxidoreductase (MNXR15452_i), EC 1.8.1.12
   H(+) + trypanothione disulfide(1+) + NADPH <-> trypanothione(1+) + NADP(+)  (intracellular)
   Genes: Dpse_GA21447

5. 2'-deoxyribonucleoside-diphosphate:trypanothione-disulfide 2'-oxidoreductase (MNXR18054_i), EC 1.17.4.1
   H2O + 2'-deoxyribonucleoside diphosphate + trypanothione disulfide(1+) <-> trypanothione(1+) + ribonucleoside diphosphate  (intracellular)
   Genes: Dpse_GA21447

6. trypanothione:hydroperoxide oxidoreductase (MNXR60754_i), EC 1.11.1.15
   H2O + trypanothione disulfide(1+) + a primary alcohol <-> trypanothione(1+) + alkyl hydroperoxide  (intracellular)
   Genes: Dpse_GA21447

7. 2'-deoxyribonucleoside-diphosphate:tryparedoxin-disulfide 2'-oxidoreductase (MNXR18053_i), EC 1.17.4.1
   H2O + 2'-deoxyribonucleoside diphosphate + Tryparedoxin disulfide <-> ribonucleoside diphosphate + Tryparedoxin  (intracellular)
   Genes: Dpse_GA21447

8. S-adenosylmethioninamine:spermidine 3-aminopropyltransferase (MNXR4895_i), EC 2.5.1.16, 2.5.1.22
   H(+) + 5'-S-methyl-5'-thioadenosine + spermine(4+) <-> spermidine(3+) + S-adenosylmethioninaminium  (intracellular)
   Genes: Dpse_GA18092 or Dpse_GA20990

9. S-adenosylmethioninamine:putrescine 3-aminopropyltransferase (MNXR4892_i), EC 2.5.1.16
   H(+) + spermidine(3+) + 5'-S-methyl-5'-thioadenosine <-> putrescine + S-adenosylmethioninaminium  (intracellular)
   Genes: Dpse_GA20990

10. S-adenosylmethioninamine:cadaverine 3-aminopropyltransferase (MNXR60752_i), EC 2.5.1.16
   H(+) + 5'-S-methyl-5'-thioadenosine + aminopropylcadaverine <-> S-adenosylmethioninaminium + cadaverine  (intracellular)
   Genes: Dpse_GA20990

11. L-ornithine carboxy-lyase (putrescine-forming) (MNXR3986_i), EC 4.1.1.17
   H(+) + L-ornithinium(1+) <-> putrescine + CO(2)  (intracellular)
   Genes: Dpse_GA21280

12. (5-Glutamyl)-peptide:amino-acid 5-glutamyltransferase (MNXR48635_i), EC 2.3.2.2
   H2O + R-S-Glutathione <-> H(+) + R-S-Cysteinylglycine + L-glutamate  (intracellular)
   Genes: Dpse_GA13353 or Dpse_GA19613

13. R04951 (MNXR15854_i), EC 3.4.11.1, 3.4.11.2, 3.4.11.23, 3.4.13.-
   H2O + R-S-Cysteinylglycine <-> S-alkyl-L-cysteine + glycine  (intracellular)
   Genes: Dpse_GA16109 or Dpse_GA26842 or Dpse_GA27104 or Dpse_GA18184 or Dpse_GA21669 or Dpse_GA19547

14. gamma-L-glutamyl-L-cysteine:glycine ligase (ADP-forming) (MNXR2832_i), EC 6.3.2.3
   H(+) + glutathione + ADP + phosphate <-> glycine + ATP + L-gamma-glutamyl-L-cysteinate(1-)  (intracellular)
   Genes: Dpse_GA19893

15. L-glutamate:L-cysteine gamma-ligase (ADP-forming) (MNXR32879_i), EC 6.3.2.2
   H(+) + L-gamma-glutamyl-L-cysteinate(1-) + ADP + phosphate <-> ATP + L-cysteine zwitterion + L-glutamate  (intracellular)
   Genes: Dpse_GA15329 or Dpse_GA18525

16. L-cysteinylglycine dipeptidase (MNXR718_i), EC 3.4.11.1, 3.4.11.2, 3.4.11.23, 3.4.13.-, 3.4.13.18, 3.4.13.3
   H2O + L-cysteinylglycine <-> glycine + L-cysteine zwitterion  (intracellular)
   Genes: Dpse_GA16109 or Dpse_GA26842 or Dpse_GA27104 or Dpse_GA18184 or Dpse_GA21669 or Dpse_GA19547

17. glutathione gamma-glutamylaminopeptidase (MNXR31648_i), EC 2.3.2.2, 3.4.11.4, 3.4.19.13
   H2O + glutathione <-> L-cysteinylglycine + L-glutamate  (intracellular)
   Genes: Dpse_GA13353 or Dpse_GA19613

18. glutathione:L-amino-acid 5-glutamyltransferase (MNXR54737_i), EC 2.3.2.2
   H(+) + an L-amino acid + glutathione <-> 5-L-glutamyl amino acid + L-cysteinylglycine  (intracellular)
   Genes: Dpse_GA13353 or Dpse_GA19613

19. 5-oxo-L-proline amidohydrolase (ATP-hydrolysing) (MNXR33124_i), EC 3.5.2.9
   2 H2O + ATP + 5-oxo-L-prolinate <-> H(+) + ADP + L-glutamate + phosphate  (intracellular)
   Genes: Dpse_GA18405

20. RX:glutathione R-transferase (MNXR51629_i), EC 2.5.1.18
   hexyl group + R-S-Glutathione <-> glutathione + RX  (intracellular)
   Genes: Dpse_GA10031 or Dpse_GA10065 or Dpse_GA11198 or Dpse_GA14161 or Dpse_GA14226 or Dpse_GA14506 or Dpse_GA14539 or Dpse_GA14540 or Dpse_GA14541 or Dpse_GA14542 or Dpse_GA14545 or Dpse_GA14548 or Dpse_GA14590 or Dpse_GA14986 or Dpse_GA15569 or Dpse_GA18009 or Dpse_GA18171 or Dpse_GA18357 or Dpse_GA18702 or Dpse_GA18748 or Dpse_GA19760 or Dpse_GA19859 or Dpse_GA21422 or Dpse_GA23260 or Dpse_GA24907 or Dpse_GA26222

21. glutathione:hydrogen-peroxide oxidoreductase (MNXR2828_i), EC 1.11.1.9
   hydrogen peroxide + 2 glutathione <-> glutathione disulfide(2-) + 2 H2O  (intracellular)
   Genes: Dpse_GA11336 or Dpse_GA13504

Genes: Dpse_GA17642, Dpse_GA11679, Dpse_GA28263, Dpse_GA20990, Dpse_GA18092, Dpse_GA21280, Dpse_GA16109, Dpse_GA26842, Dpse_GA27104, Dpse_GA18184, Dpse_GA21669, Dpse_GA19547, Dpse_GA13353, Dpse_GA19613, Dpse_GA11336, Dpse_GA13504, Dpse_GA20156, Dpse_GA11495, Dpse_GA16620, Dpse_GA17474, Dpse_GA18606, Dpse_GA19594, Dpse_GA19893, Dpse_GA15329, Dpse_GA18525, Dpse_GA18405, Dpse_GA10031, Dpse_GA10065, Dpse_GA11198, Dpse_GA14161, Dpse_GA14226, Dpse_GA14506, Dpse_GA14539, Dpse_GA14540, Dpse_GA14541, Dpse_GA14542, Dpse_GA14545, Dpse_GA14548, Dpse_GA14590, Dpse_GA14986, Dpse_GA15569, Dpse_GA18009, Dpse_GA18171, Dpse_GA18357, Dpse_GA18702, Dpse_GA18748, Dpse_GA19760, Dpse_GA19859, Dpse_GA21422, Dpse_GA23260, Dpse_GA24907, Dpse_GA26222, Dpse_GA21447